fatty acid β-oxidation II (peroxisome)

Organism: Phaseolus vulgaris
Source: CommonbeanCyc enzyme list, placed on PMN pathways by enzyme name (computationally predicted pathway/genome database)

Identifier: PWY-5136
Synonyms: fatty acid β-oxidation II (plants)
Pathway class: Fatty Acid Degradation
Part of: superpathway of glyoxylate cycle and fatty acid degradation
Linked pathways: a (2E)-2-enoyl-CoA -> fatty acid β-oxidation III (unsaturated, odd number); a 2,3,4-saturated (3S)-3-hydroxyacyl-CoA -> unsaturated, even numbered fatty acid β-oxidation
Evidence in the reference record: computational

Summary (from the reference record of this pathway):
The major site for fatty acid β-oxidation in animal cells is the mitochondrion. In plant cells, on the other side, the major sites are the peroxisome and glyoxysome (a specialized peroxisome found only in germinating seeds). The mitochondrion is also active, but is most likely reponsible only for degradation of branched-chain fatty acids. Another major difference lies in the structure of the enzymes. In animal mitochondria each enzyme of β-oxidation is a separate soluble protein. In contrast, plant peroxisomes and glyoxysomes contain multifunctional proteins (MFP) that catalyze multiple steps of the pathway. The main biochemical difference between the animal and bacterial β-oxidation pathway (see fatty acid β-oxidation I (generic)) and the plant peroxisomal counterpart lies in the first step, which converts an acyl-CoA to a (2E)-2-enoyl-CoA. In bacteria or animal mitochondria, this reaction is catalyzed by acyl-CoA dehydrogenase. The electrons removed by the oxidation pass through the respiratory chain to oxygen, generating water as the final product. In plant peroxisomes, this reaction is catalyzed by short-chain acyl-CoA oxidase. The electrons pass directly to oxygen and produce hydrogen peroxide, which is immediately cleaved by peroxisomal catalases. It is still debated whether fatty acids are activated to acyl-CoAs prior or after their transportation into peroxisomes. Two peroxisomal acyl-CoA synthetases have been recently identified and characterized from Arabidopsis thaliana [PMID 12366803]. Both enzymes are able to activate the full spectrum of fatty acids naturally found in the seed, and both genes are strongly induced during seed germination. These observations suggest that the two peroxisomal enzymes are involved in the fatty acid β-oxidation pathway.

Reactions in order:
1. a 2,3,4-saturated fatty acid + coenzyme A + ATP => a 2,3,4-saturated fatty acyl CoA + diphosphate + AMP (EC 6.2.1; ACYLCOASYN-RXN)
   no enzyme is linked to this step in the database
2. a 2,3,4-saturated fatty acyl CoA + dioxygen => a (2E)-2-enoyl-CoA + hydrogen peroxide (EC 1.3.3.6; RXN-11026)
   enzyme: acyl-CoA oxidase, encoded by Phvul.006G061950, Phvul.011G116000, Phvul.002G056700, Phvul.002G254300, Phvul.010G076000, Phvul.002G254200, Phvul.003G222800, Phvul.004G026801, Phvul.009G116400
3. a (2E)-2-enoyl-CoA + H2O <=> a 2,3,4-saturated (3S)-3-hydroxyacyl-CoA (EC 4.2.1.17; ENOYL-COA-HYDRAT-RXN)
   enzyme: enoyl-CoA hydratase, encoded by Phvul.003G096400, Phvul.003G096500, Phvul.004G164800
4. a 2,3,4-saturated (3S)-3-hydroxyacyl-CoA + NAD+ <=> a 2,3,4-saturated 3-oxoacyl-CoA + NADH + H+ (EC 1.1.1.35; OHACYL-COA-DEHYDROG-RXN)
   enzyme: 3-hydroxyacyl-CoA dehydrogenase, encoded by Phvul.003G096400, Phvul.003G096500, Phvul.004G164800
5. a 2,3,4-saturated 3-oxoacyl-CoA + coenzyme A => a 2,3,4-saturated fatty acyl CoA + acetyl-CoA (EC 2.3.1.16; KETOACYLCOATHIOL-RXN)
   enzyme: Acetyl-CoA C-acyltransferase, encoded by Phvul.007G236600, Phvul.003G011600

Genes (14): Phvul.006G061950, Phvul.011G116000, Phvul.002G056700, Phvul.002G254300, Phvul.010G076000, Phvul.002G254200, Phvul.003G222800, Phvul.004G026801, Phvul.009G116400, Phvul.003G096400, Phvul.003G096500, Phvul.004G164800, Phvul.007G236600, Phvul.003G011600
